Organism: Arabidopsis lyrata subsp. lyrata. Proteins placed by automatic annotation (unreviewed entries).

Sub-pathway: betaine aldehyde from choline (monooxygenase route)
Step 1 of 1: choline monooxygenase (EC 1.14.15.7). Genes: ARALYDRAFT_657066 (D7MCG6)
  choline + 2 reduced [2Fe-2S]-[ferredoxin] + O2 + 2 H(+) = betaine aldehyde hydrate + 2 oxidized [2Fe-2S]-[ferredoxin] + H2O [RHEA:17769]

Pathway: betaine biosynthesis via choline pathway (amine and polyamine biosynthesis) in Arabidopsis lyrata subsp. lyrata.
